Malonyl-CoA biosynthesis in Thermobaculum terrenum ATCC BAA-798

Class: Lipid metabolism. Proteins placed by automatic annotation (unreviewed entries).

Sub-pathway: malonyl-CoA from acetyl-CoA
Step 1 of 1: biotin carboxylase (EC 6.3.4.14). Genes: Tter_1643 (D1CCN4)
  N(6)-biotinyl-L-lysyl-[protein] + hydrogencarbonate + ATP = N(6)-carboxybiotinyl-L-lysyl-[protein] + ADP + phosphate + H(+) [RHEA:13501]
Step 1 of 1: acetyl-CoA carboxytransferase (EC 2.1.3.15). Genes: accA (Tter_1795, D1CD36), accD (Tter_1796, D1CD37)
  N(6)-carboxybiotinyl-L-lysyl-[protein] + acetyl-CoA = N(6)-biotinyl-L-lysyl-[protein] + malonyl-CoA [RHEA:54728]
